AGORA2 Paeniclostridium sordellii SSCC18392: NAD metabolism
Organism: Paeniclostridium sordellii SSCC18392
9 reactions and 10 genes.
Reactions are grouped by the subsystem they have in other AGORA2 strains.

1. NAD Kinase (NADK), EC 2.7.1.23
   ATP + NAD+ → ADP + H+ + NADP+  (cytoplasm)
   Genes: Paeniclostridium_sordellii_SSCC18392__.RAST.CDS.2221

2. NAD kinase (dTTP) (NADK2), EC 2.7.1.23
   dTTP + NAD+ → dTDP + H+ + NADP+  (cytoplasm)
   Genes: Paeniclostridium_sordellii_SSCC18392__.RAST.CDS.2221

3. Purine-Nucleoside Phosphorylase (PNP), EC 2.4.2.-, 2.4.2.1
   phosphate + N-Ribosylnicotinamide ⇌ H+ + Nicotinamide + alpha-D-Ribose 1-phosphate  (cytoplasm)
   Genes: Paeniclostridium_sordellii_SSCC18392__.RAST.CDS.1876 or Paeniclostridium_sordellii_SSCC18392__.RAST.CDS.903 or Paeniclostridium_sordellii_SSCC18392__.RAST.CDS.2452 or Paeniclostridium_sordellii_SSCC18392__.RAST.CDS.707

4. nicotinamidase (NNAM), EC 3.5.1.19
   H2O + Nicotinamide → Nicotinate + Ammonium  (cytoplasm)
   Genes: Paeniclostridium_sordellii_SSCC18392__.RAST.CDS.237

5. NAPRTase (NAPRT), EC 2.4.2.11
   H+ + Nicotinate + 5-Phospho-alpha-D-ribose 1-diphosphate → Nicotinate D-ribonucleotide + Diphosphate  (cytoplasm)
   Genes: Paeniclostridium_sordellii_SSCC18392__.RAST.CDS.3247

6. Nicotinate-Nucleotide Adenylyltransferase (NNATr), EC 2.7.7.1, 2.7.7.18
   ATP + H+ + Nicotinate D-ribonucleotide → Deamino-NAD+ + Diphosphate  (cytoplasm)
   Genes: Paeniclostridium_sordellii_SSCC18392__.RAST.CDS.2152

7. NAD synthase (nh3) (NADS1), EC 6.3.1.5, 6.3.5.1
   ATP + Deamino-NAD+ + Ammonium → AMP + H+ + NAD+ + Diphosphate  (cytoplasm)
   Genes: Paeniclostridium_sordellii_SSCC18392__.RAST.CDS.2956

8. Nicotinate-nucleotide dimethylbenzimidazole phosphoribosyltransferase (NNDMBRT), EC 2.4.2.21
   5,6-Dimethylbenzimidazole + Nicotinate D-ribonucleotide → N1-(5-Phospho-alpha-D-ribosyl)-5,6-dimethylbenzimidazole + H+ + Nicotinate  (cytoplasm)
   Genes: Paeniclostridium_sordellii_SSCC18392__.RAST.CDS.3395

9. nucleotide phosphatase (NP1_r), EC 2.4.2.1
   H+ + Nicotinate + alpha-D-Ribose 1-phosphate ⇌ Nicotinate D-ribonucleoside + phosphate  (cytoplasm)
   Genes: Paeniclostridium_sordellii_SSCC18392__.RAST.CDS.903 or Paeniclostridium_sordellii_SSCC18392__.RAST.CDS.1876 or Paeniclostridium_sordellii_SSCC18392__.RAST.CDS.2452 or Paeniclostridium_sordellii_SSCC18392__.RAST.CDS.707

Genes: Paeniclostridium_sordellii_SSCC18392__.RAST.CDS.2221, Paeniclostridium_sordellii_SSCC18392__.RAST.CDS.2956, Paeniclostridium_sordellii_SSCC18392__.RAST.CDS.3247, Paeniclostridium_sordellii_SSCC18392__.RAST.CDS.237, Paeniclostridium_sordellii_SSCC18392__.RAST.CDS.2152, Paeniclostridium_sordellii_SSCC18392__.RAST.CDS.3395, Paeniclostridium_sordellii_SSCC18392__.RAST.CDS.903, Paeniclostridium_sordellii_SSCC18392__.RAST.CDS.1876, Paeniclostridium_sordellii_SSCC18392__.RAST.CDS.2452, Paeniclostridium_sordellii_SSCC18392__.RAST.CDS.707